Glycine cleavage in Oceanispirochaeta crateris K2

Genome GCF_008329965.1 (Spirochaetota); 5 of 5 orthologous groups present.

- GcvP1, Glycine cleavage system protein P (pyridoxal-binding), N-terminal domain (COG0403; EC 1.4.4.2): EXM22_RS02690 (WP_246157065.1, 442 aa)
- GcvP2, Glycine cleavage system protein P (pyridoxal-binding), C-terminal domain (COG1003; EC 1.4.4.2): EXM22_RS02695 (WP_210411540.1, 482 aa)
- GcvT, Glycine cleavage system protein T (aminomethyltransferase) (COG0404; EC 2.1.2.10): EXM22_RS02680 (WP_149485031.1, 366 aa), EXM22_RS09960 (WP_149486377.1, 236 aa)
- GcvH, Glycine cleavage system protein H (lipoate-binding) (COG0509): EXM22_RS02685 (WP_149485032.1, 124 aa)
- Lpd, Dihydrolipoyl dehydrogenase (COG1249; EC 1.8.1.4): EXM22_RS08865 (WP_149486171.1, 467 aa), EXM22_RS11040 (WP_149486576.1, 472 aa), EXM22_RS13515 (WP_149487039.1, 443 aa), EXM22_RS16580 (WP_149487591.1, 444 aa)
